Clusters of the STRING functional association network
Organism: Parvimonas micra

D-Glutamine and D-glutamate metabolism, and Vancomycin resistance: AIZ36258.1, mraY, murD, AIZ37230.1, murG, murC
Mixed, incl. Hsp70 protein, and Penicillin-binding Protein dimerisation domain: AIZ36567.1, AIZ36568.1, AIZ36569.1, AIZ36570.1, AIZ36571.1
Mixed, incl. Protein serine/threonine kinase activity, and DsrEFH-like: AIZ36057.1, AIZ37220.1, AIZ36058.1, AIZ36059.1, AIZ36060.1, AIZ36155.1, AIZ36827.1, AIZ36828.1
Mixed, incl. Pyridine nucleotide biosynthetic process, and Aminoacyl-tRNA editing domain: tyrS, AIZ36064.1, AIZ36248.1, AIZ36249.1, AIZ36250.1, AIZ36251.1, nadE, AIZ36253.1, AIZ36254.1, lgt, nadK
Mixed, incl. Pyridine nucleotide biosynthetic process, and Major facilitator superfamily domain: AIZ36250.1, AIZ36251.1, nadE, AIZ36254.1, lgt, nadK
Mostly uncharacterized, incl. rRNA processing, and Acid phosphatase homologues: ftsZ, AIZ36296.1, AIZ36297.1, AIZ36298.1, AIZ37235.1, AIZ36299.1, AIZ36300.1, AIZ36301.1, hprK, AIZ36305.1, AIZ36306.1, prmA, AIZ36309.1, AIZ36310.1, AIZ36312.1, rnmV, rsmA, AIZ36315.1, AIZ36316.1, AIZ36317.1, AIZ36318.1, AIZ36321.1, sepF, AIZ36323.1, lspA, ung
Mixed, incl. Threonine/Serine exporter, ThrE, and rRNA processing: AIZ36296.1, AIZ36297.1, AIZ36298.1, AIZ37235.1, AIZ36299.1, AIZ36300.1, AIZ36301.1, hprK, AIZ36305.1, AIZ36306.1, prmA, AIZ36309.1, AIZ36310.1, AIZ36312.1, rnmV, rsmA, AIZ36315.1
Mixed, incl. rRNA processing, and Glutaredoxin: AIZ36300.1, AIZ36301.1, hprK, AIZ36305.1, AIZ36306.1, prmA, AIZ36309.1, AIZ36310.1, AIZ36312.1, rnmV, rsmA, AIZ36315.1
rRNA processing, and Methylthiotransferase: prmA, AIZ36309.1, AIZ36310.1, AIZ36312.1, rnmV, rsmA
Mixed, incl. Peptidase M24, and Regulation of RNA stability: AIZ36300.1, AIZ36301.1, hprK, AIZ36305.1, AIZ36306.1
Threonine/Serine exporter, ThrE, and Amino acid permease: AIZ36296.1, AIZ36297.1, AIZ36298.1, AIZ37235.1, AIZ36299.1
